Organism: Fragaria vesca
Source: MapMan bin assignment (PLAZA 5.0)

Genes assigned to this bin (63):
FvH4_3g03482, FvH4_3g03243, FvH4_2g29545, FvH4_5g32570, FvH4_3g03301, FvH4_6g44190, FvH4_3g32520, FvH4_3g21401, FvH4_6g51830, FvH4_7g19680, FvH4_3g21400, FvH4_3g03451, FvH4_1g04840, FvH4_3g03420, FvH4_3g21320, FvH4_3g03461, FvH4_3g03230, FvH4_3g21310, FvH4_2g29560, FvH4_3g03590, FvH4_3g03521, FvH4_3g03481, FvH4_6g00270, FvH4_6g44241, FvH4_1g16211,
FvH4_3g03323, FvH4_6g44063, FvH4_3g03431, FvH4_3g03240, FvH4_6g44109, FvH4_3g03242, FvH4_3g03300, FvH4_3g03430, FvH4_3g15930, FvH4_3g03370, FvH4_6g44243, FvH4_3g03450, FvH4_3g03501, FvH4_3g03310, FvH4_3g03433, FvH4_3g03520, FvH4_3g03231, FvH4_6g31370, FvH4_3g03241, FvH4_2g29544, FvH4_3g03560, FvH4_6g44107, FvH4_5g31930, FvH4_3g03320, FvH4_3g03410,
FvH4_3g06140, FvH4_6g07960, FvH4_6g44064, FvH4_3g03432, FvH4_6g44245, FvH4_2g29542, FvH4_3g03350, FvH4_3g03390, FvH4_3g03502, FvH4_6g44244, FvH4_6g20800, FvH4_3g21260, FvH4_3g15980

MapMan bin: Protein modification > phosphorylation > TKL protein kinase superfamily > G-Lectin protein kinase families > protein kinase (SD-1)
Identifier: 18.4.1.24.1
Parent bin: Protein modification > phosphorylation > TKL protein kinase superfamily > G-Lectin protein kinase families
